Pathway: Ribosome - Citrobacter youngae
KEGG pathway cyo03010
Organism: Citrobacter youngae (Prokaryotes > Bacteria > Enterobacteria > Citrobacter)
Derived from the reference map by orthology, which does not show that the pathway is active here.
Class: Genetic Information Processing > Translation

## Genes
- CD187_02160: 16S ribosomal RNA [K01977]
- CD187_06350: 16S ribosomal RNA [K01977]
- CD187_19475: 16S ribosomal RNA [K01977]
- CD187_21870: 16S ribosomal RNA [K01977]
- CD187_22610: 16S ribosomal RNA [K01977]
- CD187_22840: 16S ribosomal RNA [K01977]
- CD187_23490: 16S ribosomal RNA [K01977]
- CD187_23960: 16S ribosomal RNA [K01977]
- CD187_02175: 23S ribosomal RNA [K01980]
- CD187_06360: 23S ribosomal RNA [K01980]
- CD187_19465: 23S ribosomal RNA [K01980]
- CD187_21860: 23S ribosomal RNA [K01980]
- CD187_22605: 23S ribosomal RNA [K01980]
- CD187_22825: 23S ribosomal RNA [K01980]
- CD187_23475: 23S ribosomal RNA [K01980]
- CD187_23950: 23S ribosomal RNA [K01980]
- rrf (CD187_02180): 5S ribosomal RNA [K01985]
- rrf (CD187_02190): 5S ribosomal RNA [K01985]
- rrf (CD187_06365): 5S ribosomal RNA [K01985]
- rrf (CD187_19460): 5S ribosomal RNA [K01985]
- rrf (CD187_21855): 5S ribosomal RNA [K01985]
- rrf (CD187_22600): 5S ribosomal RNA [K01985]
- rrf (CD187_22820): 5S ribosomal RNA [K01985]
- rrf (CD187_23470): 5S ribosomal RNA [K01985]
- rrf (CD187_23945): 5S ribosomal RNA [K01985]
- CD187_15265: 30S ribosomal protein S1 [K02945]
- rpsB (CD187_19640): 30S ribosomal protein S2 [K02967]
- CD187_01970: 30S ribosomal protein S3 [K02982]
- CD187_02060: 30S ribosomal protein S4 [K02986]
- rpsE (CD187_02025): 30S ribosomal protein S5 [K02988]
- CD187_21520: 30S ribosomal protein S6 [K02990]
- CD187_01900: 30S ribosomal protein S7 [K02992]
- rpsH (CD187_02010): 30S ribosomal protein S8 [K02994]
- CD187_02425: 30S ribosomal protein S9 [K02996]
- CD187_01935: 30S ribosomal protein S10 [K02946]
- CD187_02055: 30S ribosomal protein S11 [K02948]
- CD187_01895: 30S ribosomal protein S12 [K02950]
- CD187_02050: 30S ribosomal protein S13 [K02952]
- CD187_02005: 30S ribosomal protein S14 [K02954]
- CD187_02740: 30S ribosomal protein S15 [K02956]
- CD187_06255: 30S ribosomal protein S16 [K02959]
- rpsQ (CD187_01985): 30S ribosomal protein S17 [K02961]
- rpsR (CD187_21510): 30S ribosomal protein S18 [K02963]
- CD187_01960: 30S ribosomal protein S19 [K02965]
- CD187_20445: 30S ribosomal protein S20 [K02968]
- CD187_03515: 30S ribosomal protein S21 [K02970]
- CD187_22755: 50S ribosomal protein L1 [K02863]
- CD187_01955: 50S ribosomal protein L2 [K02886]
- CD187_01940: 50S ribosomal protein L3 [K02906]
- CD187_01945: 50S ribosomal protein L4 [K02926]
- CD187_02000: 50S ribosomal protein L5 [K02931]
- CD187_02015: 50S ribosomal protein L6 [K02933]
- CD187_21505: 50S ribosomal protein L9 [K02939]
- CD187_22745: 50S ribosomal protein L10 [K02864]
- rplK (CD187_22760): 50S ribosomal protein L11 [K02867]
- CD187_22740: 50S ribosomal protein L7/L12 [K02935]
- CD187_02420: 50S ribosomal protein L13 [K02871]
- CD187_01990: 50S ribosomal protein L14 [K02874]
- CD187_02035: 50S ribosomal protein L15 [K02876]
- CD187_01975: 50S ribosomal protein L16 [K02878]
- rplQ (CD187_02070): 50S ribosomal protein L17 [K02879]
- CD187_02020: 50S ribosomal protein L18 [K02881]
- rplS (CD187_06270): 50S ribosomal protein L19 [K02884]
- CD187_13480: 50S ribosomal protein L20 [K02887]
- rplU (CD187_02615): 50S ribosomal protein L21 [K02888]
- rplV (CD187_01965): 50S ribosomal protein L22 [K02890]
- CD187_01950: 50S ribosomal protein L23 [K02892]
- CD187_01995: 50S ribosomal protein L24 [K02895]
- CD187_08125: 50S ribosomal protein L25 [K02897]
- rpmA (CD187_02620): 50S ribosomal protein L27 [K02899]
- CD187_00520: 50S ribosomal protein L28 [K02902]
- CD187_01980: 50S ribosomal protein L29 [K02904]
- CD187_02030: 50S ribosomal protein L30 [K02907]
- CD187_17985: 50S ribosomal protein L31 [K02909]
- rpmE (CD187_23000): 50S ribosomal protein L31 [K02909]
- CD187_14485: 50S ribosomal protein L32 [K02911]
- rpmG (CD187_00525): 50S ribosomal protein L33 [K02913]
- CD187_24180: 50S ribosomal protein L34 [K02914]
- CD187_13485: 50S ribosomal protein L35 [K02916]
- CD187_02045: 50S ribosomal protein L36 [K02919]
- CD187_17980: 50S ribosomal protein L36 [K02919]
